A KEGG organism pathway
Organism: Malus sylvestris (European crab apple) (Eukaryotes > Plants > Eudicots > Rose family)
Derived from the reference map by orthology, which does not show that the pathway is active here.

Reactions
- L-Selenocysteine => L-Alanine + Hydrogen selenide. L-Selenocysteine + Reduced acceptor <=> Hydrogen selenide + L-Alanine + Acceptor (R03599, EC 4.4.1.16). Catalysed by cysteine desulfurase / selenocysteine lyase: CPNIFS (126602606).
- Selenate => Adenylyl selenate. ATP + Selenate <=> Diphosphate + Adenylyl selenate (R04929, EC 2.7.7.4). Catalysed by 3'-phosphoadenosine 5'-phosphosulfate synthase: 126596919, 126603143, APS1 (126607238), 126633443.
- L-Selenocysteine => L-Selenocystathionine. O-Phosphorylhomoserine + L-Selenocysteine <=> L-Selenocystathionine + Orthophosphate (R04944, EC 2.5.1.48). Catalysed by cystathionine gamma-synthase: 126583738, 126612033.
- L-Selenocystathionine => Selenohomocysteine. L-Selenocystathionine + H2O <=> Selenohomocysteine + Ammonia + Pyruvate (R04941, EC 4.4.1.13). Catalysed by cysteine-S-conjugate beta-lyase: CBL (126593620), LOC126599017 (126599017).
- Selenohomocysteine => L-Selenomethionine. Selenohomocysteine + 5-Methyltetrahydropteroyltri-L-glutamate <=> L-Selenomethionine + Tetrahydropteroyltri-L-glutamate (R09365, EC 2.1.1.14). Catalysed by 5-methyltetrahydropteroyltriglutamate--homocysteine methyltransferase: 126591567, ATMS1 (126593408), 126600067.
- L-Selenomethionine => Methaneselenol. L-Selenomethionine + H2O <=> Methaneselenol + Ammonia + 2-Oxobutanoate (R04770, EC 4.4.1.11). Catalysed by methionine-gamma-lyase: 126584530, 126599972, 126625134.
- L-Selenomethionine <=> Se-Methylselenomethionine. S-Adenosyl-L-methionine + L-Selenomethionine <=> S-Adenosyl-L-homocysteine + Se-Methylselenomethionine (R04772, EC 2.1.1.12). Catalysed by methionine S-methyltransferase: 126630917.
- L-Selenomethionine => Selenomethionyl-tRNA(Met). ATP + L-Selenomethionine + tRNA(Met) <=> AMP + Diphosphate + Selenomethionyl-tRNA(Met) (R04773, EC 6.1.1.10). Catalysed by methionyl-tRNA synthetase: 126621408, 126623424.
- L-Selenocysteine => L-Selenocystathionine. O-Succinyl-L-homoserine + L-Selenocysteine <=> L-Selenocystathionine + Succinate (R04946, EC 2.5.1.48). Catalysed by cystathionine gamma-synthase: 126583738, 126612033.

Name of this pathway: Selenocompound metabolism - Malus sylvestris (European crab apple)
KEGG pathway msyl00450
Class: Metabolism > Metabolism of other amino acids
